Chorismate biosynthesis in Gordonia bronchialis DSM 43247

Class: Metabolic intermediate biosynthesis. Proteins placed by automatic annotation (unreviewed entries).

Sub-pathway: chorismate from D-erythrose 4-phosphate and phosphoenolpyruvate
Step 1 of 7: 3-deoxy-7-phosphoheptulonate synthase (EC 2.5.1.54). Genes: Gbro_1646 (D0L7Q3), Gbro_3037 (D0LAV1)
  D-erythrose 4-phosphate + phosphoenolpyruvate + H2O = 7-phospho-2-dehydro-3-deoxy-D-arabino-heptonate + phosphate [RHEA:14717]
Step 2 of 7: 3-dehydroquinate synthase (EC 4.2.3.4). Genes: aroB (Gbro_2327, D0LCQ1)
  7-phospho-2-dehydro-3-deoxy-D-arabino-heptonate = 3-dehydroquinate + phosphate [RHEA:21968]
Step 3 of 7: 3-dehydroquinate dehydratase (EC 4.2.1.10). Genes: aroQ (Gbro_0246, D0LC67)
  3-dehydroquinate = 3-dehydroshikimate + H2O [RHEA:21096]
Step 4 of 7: shikimate dehydrogenase (NADP(+)) (EC 1.1.1.25). Genes: Gbro_2323 (D0LCP7)
  shikimate + NADP(+) = 3-dehydroshikimate + NADPH + H(+) [RHEA:17737]
Step 5 of 7: shikimate kinase (EC 2.7.1.71). Genes: aroK (Gbro_2326, D0LCQ0)
  shikimate + ATP = 3-phosphoshikimate + ADP + H(+) [RHEA:13121]
Step 6 of 7: 3-phosphoshikimate 1-carboxyvinyltransferase (EC 2.5.1.19). Genes: aroA (Gbro_3588, D0LF83)
  3-phosphoshikimate + phosphoenolpyruvate = 5-O-(1-carboxyvinyl)-3-phosphoshikimate + phosphate [RHEA:21256]
Step 7 of 7: chorismate synthase (EC 4.2.3.5). Genes: aroC (Gbro_2325, D0LCP9)
  5-O-(1-carboxyvinyl)-3-phosphoshikimate = chorismate + phosphate [RHEA:21020]
